A KEGG organism pathway
Organism: Aminobacterium sp. MB27-C1 (Prokaryotes > Bacteria > Synergistota > Aminobacterium)
Derived from the reference map by orthology, which does not show that the pathway is active here.

Interactions and regulation (reference wiring, genes placed by orthology):
Key: -> activation, -| inhibition, => induced expression, =| repressed expression, --- binding, -+- dissociation, ..> indirect effect, -/- lost interaction, ... state change.
RBH88_02210 [cheA] -> RBH88_02155 [cheY]; RBH88_02205 [cheB] (phosphorylation)
RBH88_02205 [cheB] -> RBH88_00200 [mcp] group (RBH88_00200 [mcp], RBH88_01565 [mcp], RBH88_04020 [mcp], RBH88_06105 [mcp], RBH88_09500 [mcp], RBH88_11330 [mcp]) (demethylation, inhibition)
RBH88_00200 [mcp] group -> the complex of RBH88_09335 [cheW]/RBH88_10105 [cheW] + RBH88_02210 [cheA]
RBH88_02155 [cheY] ..> the complex of fliY + fliM + fliG
RBH88_02155 [cheY] -+- RBH88_02215 [cheC]
RBH88_02215 [cheC] --- RBH88_02220 [cheD]
RBH88_02220 [cheD] -> RBH88_00200 [mcp] group
the complex of fliY + fliM + fliG ..> the complex of RBH88_02130 [motA] + RBH88_02135 [motB]
RBH88_06040 [cheR] -> RBH88_00200 [mcp] group (methylation, inhibition)
RBH88_09425 [cheX] -| RBH88_02155 [cheY] (dephosphorylation)
fliY -| RBH88_02155 [cheY] (dephosphorylation)
Dipeptide -> RBH88_01265 [dppA]

Genes:
RBH88_00200: methyl-accepting chemotaxis protein [K03406]
RBH88_01565: methyl-accepting chemotaxis protein [K03406]
RBH88_04020: methyl-accepting chemotaxis protein [K03406]
RBH88_06105: methyl-accepting chemotaxis protein [K03406]
RBH88_09500: methyl-accepting chemotaxis protein [K03406]
RBH88_11330: methyl-accepting chemotaxis protein [K03406]
RBH88_01265: ABC transporter substrate-binding protein [K12368]
RBH88_02210: chemotaxis protein CheA [K03407; EC 2.7.13.3]
RBH88_09335: chemotaxis protein CheW [K03408]
RBH88_10105: chemotaxis protein CheW [K03408]
RBH88_02155: response regulator [K03413]
RBH88_02215: chemotaxis protein CheC [K03410]
RBH88_09425: chemotaxis protein CheX [K03409]
RBH88_02205: chemotaxis response regulator protein-glutamate methylesterase [K03412; EC 3.1.1.61, 3.5.1.44]
RBH88_02220: chemotaxis protein CheD [K03411; EC 3.5.1.44]
RBH88_06040: protein-glutamate O-methyltransferase CheR [K00575; EC 2.1.1.80]
fliG (RBH88_02080): flagellar motor switch protein FliG [K02410]
fliM (RBH88_02145): flagellar motor switch protein FliM [K02416]
fliY (RBH88_02150): flagellar motor switch phosphatase FliY [K02417]
RBH88_02130: motility protein A [K02556]
RBH88_02135: flagellar motor protein MotB [K02557]

This pathway is Bacterial chemotaxis - Aminobacterium sp. MB27-C1.
KEGG pathway amiz02030
Class: Cellular Processes > Cell motility

Chemotaxis is the process by which cells sense chemical gradients in their environment and then move towards more favorable conditions. In chemotaxis, events at the receptors control autophosphorylation of the CheA histidine kinase, and the phosphohistidine is the substrate for the response regulator CheY, which catalyzes the transfer of the phosphoryl group to a conserved aspartate. The resulting CheY-P can interact with the switch mechanism in the motor. This interaction causes a change in behavior, such as in direction or speed of rotation of flagella.
